D-glucarate degradation in Pelagibacterium luteolum

Class: Carbohydrate acid metabolism. Proteins placed by automatic annotation (unreviewed entries).

Sub-pathway: 2,5-dioxopentanoate from D-glucarate
Step 2 of 2: 5-dehydro-4-deoxyglucarate dehydratase (EC 4.2.1.41). Genes: SAMN04487974_11092 (A0A1G7XRW0)
  5-dehydro-4-deoxy-D-glucarate + H(+) = 2,5-dioxopentanoate + CO2 + H2O [RHEA:24608]
